Hexose metabolism in Caballeronia calidae

Class: Carbohydrate metabolism. Proteins placed by automatic annotation (unreviewed entries).

Member: aldose 1-epimerase (EC 5.1.3.3). Genes: AWB78_02689 (A0A158BHF4), AWB78_05065 (A0A158DEG8)
  alpha-D-glucose = beta-D-glucose [RHEA:10264]
